Thymidylate biosynthesis in Paracoccus denitrificans PD1222

Genome GCF_000203895.1 (Alphaproteobacteria); 5 of 7 orthologous groups present.

- NrdD, Anaerobic ribonucleoside-triphosphate reductase (COG1328; EC 1.1.98.6): PDEN_RS14920 (WP_011749261.1, 581 aa)
- Dcd, dCTP deaminase (COG0717; EC 3.5.4.13): PDEN_RS09210 (WP_041529895.1, 355 aa)
- Dut, dUTP pyrophosphatase (dUTPase) (COG0756; EC 3.6.1.23): PDEN_RS09625 (WP_011748236.1, 153 aa)
- ThyX, Thymidylate synthase, FAD-dependent (COG1351; EC 2.1.1.148): PDEN_RS04640 (WP_041529787.1, 301 aa)
- Tmk, Thymidylate kinase (COG0125; EC 2.7.4.9): PDEN_RS10650 (WP_011748431.1, 199 aa)
Not found in this genome: Dut2 (COG4508), ThyA (COG0207)
